Glycine, serine and threonine metabolism - Borrelia coriaceae
KEGG pathway bcoi00260
Organism: Borrelia coriaceae (Prokaryotes > Bacteria > Spirochaetota > Borrelia)
Derived from the reference map by orthology, which does not show that the pathway is active here.
Class: Metabolism > Amino acid metabolism

Serine is derived from 3-phospho-D-glycerate, an intermediate of glycolysis, and glycine is derived from serine. Threonine is an essential amino acid, which animals cannot synthesize. In bacteria and plants, threonine is derived from aspartate.

[Reactions]
  Glycine <=> L-Serine. 5,10-Methylenetetrahydrofolate + Glycine + H2O <=> Tetrahydrofolate + L-Serine (R00945, EC 2.1.2.1). Catalysed by glycine hydroxymethyltransferase: bcCo53_000597.
  2-Phospho-D-glycerate <=> 3-Phospho-D-glycerate (R01518, EC 5.4.2.11). Catalysed by 2,3-bisphosphoglycerate-dependent phosphoglycerate mutase: gpmA (bcCo53_000658).

[Compounds on the reference map, across all species]
CO2; Ammonia; Pyruvate; Glycine; Glyoxylate; L-Aspartate; L-Serine; L-Tryptophan; L-Cysteine; Tetrahydrofolate; 2-Oxobutanoate; Choline; 5,10-Methylenetetrahydrofolate; Hydroxypyruvate; L-Threonine; 3-Phospho-D-glycerate; Sarcosine; D-Glycerate; L-Homoserine; Creatine; 5-Aminolevulinate; L-Aspartate 4-semialdehyde; Methylglyoxal; Betaine aldehyde; Guanidinoacetate; 2-Phospho-D-glycerate; Betaine; D-Serine; 1,3-Diaminopropane; O-Phospho-L-serine; N,N-Dimethylglycine; O-Phospho-L-homoserine; [Protein]-S8-aminomethyldihydrolipoyllysine; Aminoacetone; Lipoylprotein; L-Cystathionine; Phosphatidylserine; Dihydrolipoylprotein; 4-Phospho-L-aspartate; (R)-1-Aminopropan-2-ol; 3-Phosphonooxypyruvate; L-2,4-Diaminobutanoate; L-2-Amino-3-oxobutanoic acid; L-Allothreonine; Ectoine; N(gamma)-Acetyldiaminobutyrate; 5-Hydroxyectoine; N(alpha)-Acetyl-L-2,4-diaminobutyrate

[Related pathways]
  Glycolysis / Gluconeogenesis; Purine metabolism; Alanine, aspartate and glutamate metabolism; Cysteine and methionine metabolism; Lysine biosynthesis; D-Amino acid metabolism; Glycerophospholipid metabolism; Pyruvate metabolism; Glyoxylate and dicarboxylate metabolism; Propanoate metabolism; Methane metabolism
